EMBL GEMs Gillisia limnaea DSM 15749: Transport, Outer Membrane
Organism: Gillisia limnaea DSM 15749
13 reactions and 9 genes.
The model file names no subsystems; reactions are grouped by the subsystem or pathway that their identifiers have in BiGG, VMH, KEGG or MetaCyc, so a group may be only a fragment of its pathway.

- Fe(III)hydroxamate [extracellular space] + H+ [periplasm] => H+ [cytosol] + Fe(III)hydroxamate [periplasm]. Fe(III)hydroxamine transport via ton system (extracellular), no gene assigned.
- Fe-enterobactin [extracellular space] + H+ [periplasm] => H+ [cytosol] + Fe-enterobactin [periplasm]. Fe-enterobactin transport via ton system (extracellular), no gene assigned.
- Guanine [extracellular space] <=> Guanine [periplasm]. Guanine transport via diffusion (extracellular to periplasm), encoded by WP_006988822.1 or WP_006988962.1.
- 4-Hydroxyphenylacetate [extracellular space] <=> 4-Hydroxyphenylacetate [periplasm]. 4-hydroxyphenylacetate transport via diffusion (extracellular to periplasm), encoded by WP_006989865.1.
- Isobutyrate [extracellular space] <=> Isobutyrate [periplasm]. Isobutyrate transport via diffusion (extracellular to periplasm), encoded by WP_006988822.1 or WP_006988962.1.
- KDO(2)-lipid IV(A) [periplasm] => KDO(2)-lipid IV(A) [extracellular space]. KDO(2)-lipid IV A transport via vector (periplasm to extracellular), no gene assigned.
- Oxalate [extracellular space] <=> Oxalate [periplasm]. Oxalate:Formate antiporter (extracellular to periplasm), encoded by WP_006988822.1 or WP_006988962.1.
- H+ [periplasm] + Salmochelin-S4-Fe-III [extracellular space] => H+ [cytosol] + Salmochelin-S4-Fe-III [periplasm]. Salmochelin S4 Fe III transport via ton system extracellular, no gene assigned.
- Toluene [extracellular space] <=> Toluene [periplasm]. Toluene  outer membrane porin transport, encoded by WP_006988822.1 or WP_006988962.1 or WP_006989650.1.
- Novobiocin [extracellular space] <=> Novobiocin [periplasm]. Novobiocin transport via diffusion (extracellular to periplasm), spontaneous (no gene).
- H+ [periplasm] + Novobiocin [periplasm] => H+ [cytosol] + Novobiocin [extracellular space]. Novobiocin transport via TolC system, encoded by (WP_006988897.1 and WP_006988898.1 and WP_006989468.1) or (WP_006988897.1 and WP_006988898.1 and WP_006989676.1) or (WP_006988897.1 and WP_006989353.1 and WP_006989676.1).
- Rifampin [extracellular space] <=> Rifampin [periplasm]. Rifampin transport via diffusion (extracellular to periplasm), spontaneous (no gene).
- H+ [periplasm] + Rifampin [periplasm] => H+ [cytosol] + Rifampin [extracellular space]. Rifampin transport via TolC system, encoded by (WP_006988897.1 and WP_006988898.1 and WP_006989468.1) or (WP_006988897.1 and WP_006988898.1 and WP_006989676.1) or (WP_006988897.1 and WP_006989353.1 and WP_006989676.1).